Organism: Peptostreptococcus anaerobius 653-L. Proteins placed by automatic annotation (unreviewed entries).

Sub-pathway: phosphatidylglycerol from CDP-diacylglycerol
Step 1 of 2: CDP-diacylglycerol--glycerol-3-phosphate 1-phosphatidyltransferase (EC 2.7.8.5). Genes: pgsA (HMPREF0631_1329, D3MU23)
  a CDP-1,2-diacyl-sn-glycerol + sn-glycerol 3-phosphate = a 1,2-diacyl-sn-glycero-3-phospho-(1'-sn-glycero-3'-phosphate) + CMP + H(+) [RHEA:12593]

Pathway: phosphatidylglycerol biosynthesis (phospholipid metabolism) in Peptostreptococcus anaerobius 653-L.
